A KEGG organism pathway
Organism: Cyanidioschyzon merolae (Eukaryotes > Plants > Red algae > Bangiophyceae)
Projected from a reference pathway through KEGG orthologs, so not all of it need apply to this organism.

[Interactions and regulation (reference wiring, genes placed by orthology)]
  CYME_CMT234C [iscS] activates CYME_CMF047C [TST].
  CYME_CMJ256C [CTU1] activates CYME_CMT205C [CTU2].
  CYME_CME167C [MOCS2B] binds CYME_CMD163C [MOCS2A].

[Genes]
  CYME_CMT234C: cysteine desulfurase IscS, mitochondrial precursor [K04487; EC 2.8.1.7]
  CYME_CMF047C: probable mercaptopyruvate sulfurtransferase [K01011; EC 2.8.1.1, 2.8.1.2]
  CYME_CMJ177C: hypothetical protein [K12161]
  CYME_CMJ256C: hypothetical protein [K14168; EC 2.7.7.-]
  CYME_CMT205C: hypothetical protein [K14169]
  CYME_CMD163C: probable molybdopterin converting factor small subunit MoaD [K21232]
  CYME_CME167C: hypothetical protein [K03635; EC 2.8.1.12]
  CYME_CMR288C: probable molybdopterin synthase Cnx2 [K03639; EC 4.1.99.22]

Name of this pathway: Sulfur relay system - Cyanidioschyzon merolae
KEGG pathway cme04122
Class: Genetic Information Processing > Folding, sorting and degradation
